EMBL GEMs Oceanicoccus sagamiensis NBRC 107125: Riboflavin metabolism
Organism: Oceanicoccus sagamiensis NBRC 107125
3 reactions and 3 genes.
The model file names no subsystems; reactions are grouped by the subsystem or pathway that their identifiers have in BiGG, VMH, KEGG or MetaCyc, so a group may be only a fragment of its pathway.

1. ACP1 FMN, EC 3.1.3.2
   FMN + H2O → Phosphate + Riboflavin  (cytosol)
   Genes: WP_085758410.1

2. GTP cyclohydrolase II
   GTP + 3 H2O → Formate + 2 H+ + Diphosphate + 2 5 Diamino 6 hydroxy 4 5 phosphoribosylamino pyrimidine  (cytosol)
   Genes: WP_085758565.1

3. Diaminohydroxyphosphoribosylaminopyrimidine deaminase
   H+ + H2O + 2 5 Diamino 6 hydroxy 4 5 phosphoribosylamino pyrimidine → 5-Amino-6-(5'-phosphoribosylamino)uracil + Ammonium  (cytosol)
   Genes: WP_085758555.1

Genes: WP_085758410.1, WP_085758555.1, WP_085758565.1